Gluconeogenesis in Plasmodium falciparum 3D7

Class: Carbohydrate biosynthesis. Proteins placed by automatic annotation (unreviewed entries).

Member: triose-phosphate isomerase (EC 5.3.1.1). Genes: PF3D7_0318800 (O77370)
  D-glyceraldehyde 3-phosphate = dihydroxyacetone phosphate [RHEA:18585]
Member: phosphoenolpyruvate carboxykinase (ATP) (EC 4.1.1.49). Genes: PF3D7_1342800 (Q8IDR1)
  oxaloacetate + ATP = phosphoenolpyruvate + ADP + CO2 [RHEA:18617]
